A KEGG organism pathway
Organism: Sinorhizobium fredii HH103 (Prokaryotes > Bacteria > Alphaproteobacteria > Sinorhizobium)
Genes are placed on KEGG's reference pathway by orthology. The organism may not use every step.

Reactions:
epsilon-Caprolactone => 6-Hydroxyhexanoic acid. epsilon-Caprolactone + H2O <=> 6-Hydroxyhexanoic acid (R03751, EC 3.1.1.17). Catalysed by gluconolactonase: gnl (SFHH103_05008).
5-Carboxy-2-pentenoyl-CoA => (3S)-3-Hydroxyadipyl-CoA. 5-Carboxy-2-pentenoyl-CoA + H2O <=> (3S)-3-Hydroxyadipyl-CoA (R06942, EC 4.2.1.17). Catalysed by enoyl-CoA hydratase: SFHH103_03967; 3-hydroxyacyl-CoA dehydrogenase / enoyl-CoA hydratase / 3-hydroxybutyryl-CoA epimerase: fadb1 (SFHH103_00188).
(3S)-3-Hydroxyadipyl-CoA => 3-Oxoadipyl-CoA. (3S)-3-Hydroxyadipyl-CoA + NAD+ <=> 3-Oxoadipyl-CoA + NADH + H+ (R06941, EC 1.1.1.35). Catalysed by 3-hydroxyacyl-CoA dehydrogenase / enoyl-CoA hydratase / 3-hydroxybutyryl-CoA epimerase: fadb1.
Cyclohexyl isocyanide => N-Cyclohexylformamide. N-Cyclohexylformamide <=> Cyclohexyl isocyanide + H2O (R05771, EC 4.2.1.103). Catalysed by cyclohexyl-isocyanide hydratase: SFHH103_06122.

Compounds on the reference map, across all species:
Cyclohexanone; Cyclohexylamine; Cyclohexanol; 2-Hydroxycyclohexan-1-one; N-(6-Aminohexanoyl)-6-aminohexanoate; epsilon-Caprolactone; 3-Oxoadipyl-CoA; 6-Aminohexanoate; Cyclohexylsulfamate; 6-Hydroxyhexan-6-olide; trans-1,2-Cyclohexanediol; 1,8-Diazacyclotetradecane-2,9-dione; Adipate semialdehyde; 6-Hydroxyhexanoic acid; Adipate; Cyclohexane-1,2-dione; epsilon-Caprolactam; Cyclohexane; N-Cyclohexylformamide; Cyclohexyl isocyanide; cis-1,2-Cyclohexanediol; Adipyl-CoA; 5-Carboxy-2-pentenoyl-CoA; (3S)-3-Hydroxyadipyl-CoA; [N-(6-Aminohexanoyl)]n; 6-Aminohexanoate cyclic oligomer

This pathway is Caprolactam degradation - Sinorhizobium fredii HH103.
KEGG pathway sfh00930
Class: Metabolism > Xenobiotics biodegradation and metabolism

Related pathways:
Benzoate degradation
